Organism: Ficus carica

Inferred computationally, by protein orthology, from the curated rice pathway; names of forms and residue numbers follow that pathway's proteins.

Steps, following the curated links (steps without a link are placed after those that make their inputs):

Step 1. Branched-chain amino acid aminotransferase
Equation: 2OG + L-Val → KIV + L-Glu
Location: cytosol
Catalyst: FCD_00006093, branched-chain-amino-acid:2-oxoglutarate transaminase activity (EC 2.6.1.42)
Where:
  2OG = 2-oxoglutarate(2-)
  L-Val = L-valine zwitterion
  KIV = 3-methyl-2-oxobutanoate
  L-Glu = L-glutamate(1-)
Follows, from another pathway: dihydroxy-acid dehydratase
Leads to: step 2

Step 2. 3-methyl-2-oxobutanoate hydroxymethyltransferase
Equation: 5,10-methylene-THF + KIV + H2O → 2-dehydropantoate + THF
Location: cytosol
Catalyst: FCD_00031221, 3-methyl-2-oxobutanoate hydroxymethyltransferase activity (EC 2.1.2.11)
Where:
  5,10-methylene-THF = (6R)-5,10-methylenetetrahydrofolic acid
  2-dehydropantoate = 2-dehydropantoic acid
  THF = (6S)-5,6,7,8-tetrahydrofolate(2-)

Step 3. Pantoate--beta-alanine ligase
Equation: L-pantoate + b-Ala + ATP → PanK + PPi + AMP
Location: cytosol
Catalyst: FCD_00000324, pantoate-beta-alanine ligase activity (EC 6.3.2.1)
Where:
  L-pantoate = (R)-pantoate
  b-Ala = beta-alanine zwitterion
  PanK = (R)-pantothenate
Leads on, in another pathway, to: Pantothenate kinase

Participating genes (3): FCD_00000324, FCD_00006093, FCD_00031221

Name of the pathway: Pantothenate biosynthesis II
Plant Reactome R-FCR-1119544; GO: pantothenate biosynthetic process (GO:0015940)

Part of: Cofactor biosyntheses